Pathway: C5-Branched dibasic acid metabolism - Leptospira gorisiae
KEGG pathway lgor00660
Organism: Leptospira gorisiae (Prokaryotes > Bacteria > Spirochaetota > Leptospira)
Derived from the reference map by orthology, which does not show that the pathway is active here.
Only part of this genome's gene assignments is listed here.
Class: Metabolism > Carbohydrate metabolism

[Isoleucine biosynthesis, pyruvate => 2-oxobutanoate (module M00535, complete in this genome)]
(1) Pyruvate => (R)-2-Methylmalate. Reaction R07399.
(2) (R)-2-Methylmalate <=> 2-Methylmaleate. (R)-2-Methylmalate <=> 2-Methylmaleate + H2O (R03896, EC 4.2.1.35). Catalysed by 3-isopropylmalate/(R)-2-methylmalate dehydratase large subunit: leuC (AB3N59_08670); 3-isopropylmalate/(R)-2-methylmalate dehydratase small subunit: leuD (AB3N59_08675).
(3) 2-Methylmaleate <=> D-erythro-3-Methylmalate. 2-Methylmaleate + H2O <=> D-erythro-3-Methylmalate (R03898, EC 4.2.1.35). Catalysed by 3-isopropylmalate/(R)-2-methylmalate dehydratase large subunit: leuC; 3-isopropylmalate/(R)-2-methylmalate dehydratase small subunit: leuD.
(4) D-erythro-3-Methylmalate <=> 2-Oxobutanoate. 2-Oxobutanoate + CO2 + NADH + H+ <=> D-erythro-3-Methylmalate + NAD+ (R00994, EC 1.1.1.85). Catalysed by 3-isopropylmalate dehydrogenase: leuB (AB3N59_08935).

[Further reactions]
  Pyruvate => (S)-2-Acetolactate. (S)-2-Acetolactate + CO2 <=> 2 Pyruvate (R00226, EC 2.2.1.6). Catalysed by acetolactate synthase I/II/III large subunit: ilvB (AB3N59_04255), ilvB (AB3N59_10975); acetolactate synthase I/III small subunit: ilvN (AB3N59_10970).
  Itaconate <=> Itaconyl-CoA. ATP + Itaconate + CoA <=> ADP + Orthophosphate + Itaconyl-CoA (R02404, EC 6.2.1.5). Catalysed by succinyl-CoA synthetase alpha subunit: sucD (AB3N59_12630); succinyl-CoA synthetase beta subunit: sucC (AB3N59_12625).

[Modules complete in this genome]
  Isoleucine biosynthesis, pyruvate => 2-oxobutanoate (M00535)
